A KEGG organism pathway
Organism: Corynebacterium aquilae (Prokaryotes > Bacteria > Actinomycetota > Corynebacterium)
Derived from the reference map by orthology, which does not show that the pathway is active here.

Reactions
- 3-Oxopropanoate => Acetyl-CoA. 3-Oxopropanoate + CoA + NAD+ <=> Acetyl-CoA + CO2 + NADH + H+ (R00705, EC 1.2.1.18, 1.2.1.27). Catalysed by malonate-semialdehyde dehydrogenase (acetylating) / methylmalonate-semialdehyde dehydrogenase: CAQU_10555.
- 3-Oxopropanoate => Acetyl-CoA. 3-Oxopropanoate + CoA + NADP+ <=> Acetyl-CoA + CO2 + NADPH + H+ (R00706, EC 1.2.1.18). Catalysed by malonate-semialdehyde dehydrogenase (acetylating) / methylmalonate-semialdehyde dehydrogenase: CAQU_10555.
- Glycerone phosphate => D-Glyceraldehyde 3-phosphate. D-Glyceraldehyde 3-phosphate <=> Glycerone phosphate (R01015, EC 5.3.1.1). Catalysed by triosephosphate isomerase (TIM): CAQU_06740.
- 1D-myo-Inositol 3-phosphate => 1-Phosphatidyl-1D-myo-inositol 3-phosphate. 1D-myo-Inositol 3-phosphate + CDP-diacylglycerol <=> 1-Phosphatidyl-1D-myo-inositol 3-phosphate + CMP (R13328, EC 2.7.8.-). Catalysed by phosphatidylinositol phosphate synthase: CAQU_07125.

This pathway is Inositol phosphate metabolism - Corynebacterium aquilae.
KEGG pathway caqu00562
Class: Metabolism > Carbohydrate metabolism
